Taurine and hypotaurine metabolism - Streptococcus rubneri
KEGG pathway srun00430
Organism: Streptococcus rubneri (Prokaryotes > Bacteria > Bacilli > Streptococcus)
Derived from the reference map by orthology, which does not show that the pathway is active here.
Only part of this genome's gene assignments is listed here.
Class: Metabolism > Metabolism of other amino acids

[Phosphate acetyltransferase-acetate kinase pathway, acetyl-CoA => acetate (module M00579, complete in this genome)]
(1) Acetyl-CoA <=> Acetyl phosphate. Acetyl-CoA + Orthophosphate <=> CoA + Acetyl phosphate (R00230, EC 2.3.1.8). Catalysed by phosphate acetyltransferase: pta (LPB404_05445).
(2) Acetyl phosphate <=> Acetate. ATP + Acetate <=> ADP + Acetyl phosphate (R00315, EC 2.7.2.1). Catalysed by acetate kinase: LPB404_01940.

[Further reactions]
- L-Alanine <=> Pyruvate. L-Alanine + NAD+ + H2O <=> Pyruvate + Ammonia + NADH + H+ (R00396, EC 1.4.1.1). Catalysed by alanine dehydrogenase: ald (LPB404_07860).

[Modules complete in this genome]
- Phosphate acetyltransferase-acetate kinase pathway, acetyl-CoA => acetate (M00579)
